UMP biosynthesis via de novo pathway in Coniella lustricola

Class: Pyrimidine metabolism. Proteins placed by automatic annotation (unreviewed entries).

Sub-pathway: (S)-dihydroorotate from bicarbonate
Step 2 of 3: aspartate carbamoyltransferase (EC 2.1.3.2); carbamoyl-phosphate synthase (glutamine-hydrolyzing) (EC 6.3.5.5); carbamoyl-phosphate synthase (ammonia) (EC 6.3.4.16); glutaminase (EC 3.5.1.2). Genes: BD289DRAFT_484134 (A0A2T3A325)
  carbamoyl phosphate + L-aspartate = N-carbamoyl-L-aspartate + phosphate + H(+) [RHEA:20013]
  hydrogencarbonate + L-glutamine + 2 ATP + H2O = carbamoyl phosphate + L-glutamate + 2 ADP + phosphate + 2 H(+) [RHEA:18633]
  hydrogencarbonate + NH4(+) + 2 ATP = carbamoyl phosphate + 2 ADP + phosphate + 2 H(+) [RHEA:18029]
  L-glutamine + H2O = L-glutamate + NH4(+) [RHEA:15889]

Sub-pathway: UMP from orotate
Step 1 of 2: orotate phosphoribosyltransferase (EC 2.4.2.10). Genes: BD289DRAFT_458216 (A0A2T3AKC8)
  orotidine 5'-phosphate + diphosphate = orotate + 5-phospho-alpha-D-ribose 1-diphosphate [RHEA:10380]

Not placed at a step:
Member: dihydroorotate oxidase (fumarate) (EC 1.3.98.1). Genes: BD289DRAFT_82103 (A0A2T3AHA2)
  (S)-dihydroorotate + fumarate = orotate + succinate [RHEA:30059]
Other members. Genes: BD289DRAFT_461974 (A0A2T3A2T9), BD289DRAFT_360923 (A0A2T3AJ51)
